Cell adhesion molecules - Molothrus aeneus (bronzed cowbird)
KEGG pathway maen04514
Organism: Molothrus aeneus (bronzed cowbird) (Eukaryotes > Animals > Birds > Passeriformes)
Projected from a reference pathway through KEGG orthologs, so not all of it need apply to this organism.
Only part of this genome's gene assignments is listed here.
Class: Environmental Information Processing > Signaling molecules and interaction

[Interactions and regulation (reference wiring, genes placed by orthology)]
- CLDN10 group (CLDN10, CLDN20, CLDN23, CLDN12, CLDN1, CLDN11, CLDN18, CLDN16, CLDN2, CLDN5, CLDN3, CLDN19, CLDN25, CLDN34, CLDN14, 136556018 [CLDN], 136560535 [CLDN], 136565075 [CLDN], 136565109 [CLDN], 136565515 [CLDN], 136567818 [CLDN]) binds CLDN10 group.
- OCLN binds OCLN.
- F11R binds F11R and ITGB2.
- CD86 activates CD28 and CTLA4.
- VSIR activates IGSF11.
- F11R binds JAM3.
- JAM3 binds JAM3.
- ESAM binds ESAM.
- CDH5 binds CDH5.
- JAM3 binds ITGB2.
- NCAM1/NCAM2 binds NCAM1/NCAM2.
- NEGR1 binds NEGR1.
- NFASC binds the complex of CNTNAP1 + CNTN1.
- 136561124 [CDH1] activates 136561124 [CDH1].
- 136569288 [PDL1] activates PDCD1.
- CD99L2/CD99 binds CD99L2/CD99.
- LRRC4C activates NTNG1.
- MPZ binds MPZ.
- 136561124 [CDH1] binds 136561124 [CDH1].
- JAM3 binds ITGB2.
- CNTN1 activates NRCAM.
- NCAM1/NCAM2 activates NCAM1/NCAM2.
- CADM3 binds CADM3.
- PTPRM binds PTPRM.
- NFASC binds the complex of CNTNAP1 + CNTN1.
- 136561063 [CDH3] binds 136561063 [CDH3].
- 136563721 [CDH4] activates 136563721 [CDH4].
- CDH15 binds CDH15.

[Genes]
- CD40 (136563934): tumor necrosis factor receptor superfamily member 5 [K03160]
- CD86 (136569300): CD86 antigen [K05413]
- 136561124: cadherin 1, type 1, E-cadherin [K05689]
- PTPRM (136564024): receptor-type tyrosine-protein phosphatase mu [K05693; EC 3.1.3.48]
- PTPRF (136560363): receptor-type tyrosine-protein phosphatase F [K05695; EC 3.1.3.48]
- ITGB1 (136557606): integrin beta 1 [K05719]
- CLDN10 (136553514): claudin [K06087]
- CLDN20 (136553949): claudin [K06087]
- 136556018: claudin [K06087]
- CLDN23 (136556059): claudin [K06087]
- CLDN12 (136558576): claudin [K06087]
- 136560535: claudin [K06087]
- CLDN1 (136560554): claudin [K06087]
- CLDN11 (136560618): claudin [K06087]
- CLDN18 (136560830): claudin [K06087]
- CLDN16 (136560874): claudin [K06087]
- CLDN2 (136562742): claudin [K06087]
- CLDN5 (136564413): claudin [K06087]
- 136565075: claudin [K06087]
- CLDN3 (136565093): claudin [K06087]
- 136565109: claudin [K06087]
- CLDN19 (136565499): claudin [K06087]
- 136565515: claudin [K06087]
- CLDN25 (136565741): claudin [K06087]
- 136567818: claudin [K06087]
- CLDN34 (136571271): claudin [K06087]
- CLDN14 (136571340): claudin [K06087]
- OCLN (136566842): occludin [K06088]
- F11R (136568103): junctional adhesion molecule 1 [K06089]
- SDC1 (136554045): syndecan 1 [K06257]
- CD2 (136568310): T-cell surface glycoprotein CD2 [K06449]
- CD4 (136569420): T-cell surface glycoprotein CD4 [K06454]
- ITGB2 (136558751): integrin beta 2 [K06464]
- CD28 (136559048): CD28 antigen [K06470]
- PTPRC (136560094): receptor-type tyrosine-protein phosphatase C [K06478; EC 3.1.3.48]
- ITGA4 (136558861): integrin alpha 4 [K06483]
- ITGA6 (136558905): integrin alpha 6 [K06485]
- ITGAV (136558917): integrin alpha V [K06487]
- NCAM1 (136565738): neural cell adhesion molecule [K06491]
- NCAM2 (136571504): neural cell adhesion molecule [K06491]
- CD99L2 (136562572): CD99 antigen [K06520]
- CD99 (136571220): CD99 antigen [K06520]
- CDH5 (136561368): cadherin 5, type 2, VE-cadherin [K06533]
- CTLA4 (136559030): cytotoxic T-lymphocyte-associated protein 4 [K06538]
- ITGA8 (136564559): integrin alpha 8 [K06584]
- ITGA9 (136561335): integrin alpha 9 [K06585]
- ITGB8 (136559219): integrin beta 8 [K06591]
- NECTIN3 (136571560): poliovirus receptor-related protein 3 [K06592]
- ICOS (136559044): inducible T-cell co-stimulator [K06713]
- PDCD1 (136560902): programmed cell death protein 1 [K06744]
- 136569288: programmed cell death 1 ligand 1 [K06745]
- NRCAM (136556966): neuronal cell adhesion molecule [K06756]
- NFASC (136566383): neurofascin [K06757]
- CNTN1 (136556961): contactin 1 [K06759]
- MPZ (136568344): myelin protein zero [K06770]
- NEGR1 (136560163): neuronal growth regulator 1 [K06775]
- CADM3 (136568335): cell adhesion molecule 3 [K06780]
- JAM3 (136565634): junctional adhesion molecule 3 [K06785]
- ESAM (136565690): endothelial cell adhesion molecule [K06787]
- IGSF11 (136571596): immunoglobulin superfamily, member 11 [K06791]
- 136561063: cadherin 3, type 1, P-cadherin [K06796]
- 136563721: cadherin 4, type 1, R-cadherin [K06797]
- CDH15 (136561213): cadherin 15, M-cadherin [K06809]
- GLG1 (136561051): Golgi apparatus protein 1 [K06816]
- NLGN4X (136553658): neuroligin [K07378]
- NLGN1 (136560937): neuroligin [K07378]
- NLGN3 (136562813): neuroligin [K07378]
- NLGN2 (136569589): neuroligin [K07378]
- CNTNAP1 (136567338): contactin associated protein 1 [K07379]
- NTNG1 (136560121): netrin-G1 [K07522]
- LRRC4C (136557409): netrin-G1 ligand [K07523]
- SDC3 (136566037): syndecan 3 [K16337]
- SDC4 (136564003): syndecan 4 [K16338]
- NTNG2 (136564829): netrin-G2 [K16359]
- VSIR (136559341): V-type immunoglobulin domain-containing suppressor of T-cell activation [K23268]
- SLITRK1 (136553503): SLIT and NTRK-like protein 1 [K25832]
- SLITRK2 (136562747): SLIT and NTRK-like protein 2 [K25833]
- SLITRK3 (136560633): SLIT and NTRK-like protein 3 [K25834]
- SLITRK6 (136571201): SLIT and NTRK-like protein 6 [K25837]
